Pathway: Steroid biosynthesis - Archangium gephyra
KEGG pathway age00100
Organism: Archangium gephyra (Prokaryotes > Bacteria > Myxococcota > Archangium)
Derived from the reference map by orthology, which does not show that the pathway is active here.
Class: Metabolism > Lipid metabolism

Reactions:
* 24-Ethylidenelophenol => 4alpha-Carboxy-stigmasta-7,24(24(1))-dien-3beta-ol. 24-Ethylidenelophenol + 6 Ferrocytochrome b5 + 3 Oxygen + 6 H+ <=> 4alpha-Carboxy-stigmasta-7,24(24(1))-dien-3beta-ol + 6 Ferricytochrome b5 + 4 H2O (R12379, EC 1.14.18.11). Catalysed by plant 4alpha-monomethylsterol monooxygenase: AA314_00718.
* Delta7-Avenasterol => 5-Dehydroavenasterol. Delta7-Avenasterol + 2 Ferrocytochrome b5 + Oxygen + 2 H+ <=> 5-Dehydroavenasterol + 2 Ferricytochrome b5 + 2 H2O (R07486, EC 1.14.19.20). Catalysed by Delta7-sterol 5-desaturase: AA314_07594.
* 24-Methylenelophenol => 3beta-Hydroxyergosta-7,24(24(1))-dien-4alpha-carboxylate. 24-Methylenelophenol + 6 Ferrocytochrome b5 + 3 Oxygen + 6 H+ <=> 3beta-Hydroxyergosta-7,24(24(1))-dien-4alpha-carboxylate + 6 Ferricytochrome b5 + 4 H2O (R12378, EC 1.14.18.11). Catalysed by plant 4alpha-monomethylsterol monooxygenase: AA314_00718.
* Episterol => 5-Dehydroepisterol. Episterol + 2 Ferrocytochrome b5 + Oxygen + 2 H+ <=> 5-Dehydroepisterol + 2 Ferricytochrome b5 + 2 H2O (R07491, EC 1.14.19.20). Catalysed by Delta7-sterol 5-desaturase: AA314_07594.
* Lathosterol => 7-Dehydrocholesterol. Lathosterol + 2 Ferrocytochrome b5 + Oxygen + 2 H+ <=> 7-Dehydrocholesterol + 2 Ferricytochrome b5 + 2 H2O (R07215, EC 1.14.19.20). Catalysed by Delta7-sterol 5-desaturase: AA314_07594.
* Episterol => 5,7,24(28)-Ergostatrienol. Episterol + 2 Ferrocytochrome b5 + Oxygen + 2 H+ <=> 5,7,24(28)-Ergostatrienol + 2 Ferricytochrome b5 + 2 H2O (R07505). Catalysed by Delta7-sterol 5-desaturase: AA314_07594.
* Cholesterol ester => Cholesterol. Cholesterol ester + H2O <=> Cholesterol + Fatty acid (R01462, EC 3.1.1.13). Catalysed by lysosomal acid lipase/cholesteryl ester hydrolase: AA314_03380.
